# Solute transport > channels

Organism: Marchantia polymorpha
Source: MapMan bin assignment (PLAZA 5.0)

Solute transport > channels > MIP family (33):
Mapoly0001s0424, Mapoly0002s0018, Mapoly0004s0233, Mapoly0005s0187, Mapoly0005s0188, Mapoly0008s0101, Mapoly0041s0003, Mapoly0042s0022, Mapoly0044s0026, Mapoly0044s0027, Mapoly0044s0028, Mapoly0044s0029, Mapoly0059s0002, Mapoly0059s0003, Mapoly0107s0020, Mapoly0114s0059, Mapoly0114s0060, Mapoly0119s0015, Mapoly0135s0053, Mapoly0135s0054, Mapoly0135s0055, Mapoly0135s0056, Mapoly0201s0003, Mapoly0223s0004, Mapoly0223s0005,
Mapoly0223s0006, Mapoly0223s0007, Mapoly0227s0001, Mapoly0240s0003, Mapoly0240s0004, Mapoly0309s0001, Mapoly0853s0001, Mapoly1037s0001

Solute transport > channels > anion channel (SLAC) (2):
Mapoly0073s0030, Mapoly0073s0098

Solute transport > channels > anion channel (QUAC/ALMT) (4):
Mapoly0007s0172, Mapoly0057s0111, Mapoly0070s0016, Mapoly0100s0061

Solute transport > channels > copper cation channel (COPT) (2):
Mapoly0011s0109, Mapoly0013s0019

Solute transport > channels > magnesium cation transporter (MMgT) (1):
- Mapoly0011s0153

Solute transport > channels > calcium-dependent anion channel (Ca-ClC) (1):
Mapoly0004s0214

Solute transport > channels > MCU calcium uniporter complex (1):
Mapoly0135s0027

Solute transport > channels > fluoride anion export channel (FEX) (1):
- Mapoly0005s0025

Solute transport > channels > mechanosensitive ion channel (Piezo) (1):
Mapoly0023s0171

Solute transport > channels > VIC superfamily (14):
Mapoly0173s0003 Mapoly0024s0089 Mapoly0061s0102 Mapoly0066s0114 Mapoly0062s0036 Mapoly0031s0150 Mapoly0002s0274 Mapoly0050s0061 Mapoly0011s0149 Mapoly0004s0205 Mapoly0052s0012 Mapoly0044s0062 Mapoly0127s0006 Mapoly0010s0181

Solute transport > channels > CorA family (8):
Mapoly0001s0270, Mapoly0032s0166, Mapoly0034s0035, Mapoly0036s0130, Mapoly0071s0010, Mapoly0097s0060, Mapoly0118s0011, Mapoly0130s0010

Solute transport > channels > AMT family (21):
Mapoly0028s0091 Mapoly0030s0156 Mapoly0060s0090 Mapoly0077s0028 Mapoly0077s0030 Mapoly0077s0031 Mapoly0080s0061 Mapoly0081s0029 Mapoly0081s0031 Mapoly0081s0032 Mapoly0081s0034 Mapoly0174s0008 Mapoly0192s0010 Mapoly0192s0011 Mapoly0192s0012 Mapoly0192s0013 Mapoly0192s0015 Mapoly0198s0006 Mapoly0213s0001 Mapoly0213s0002 Mapoly2061s0001

Solute transport > channels > mechanosensitive ion channel (MSL) (5):
- Mapoly0001s0022
- Mapoly0003s0092
- Mapoly0014s0185
- Mapoly0069s0011
- Mapoly0151s0038

Solute transport > channels > mechanosensitive cation channel (MCA) (1):
- Mapoly0134s0009

Solute transport > channels > calcium-permeable channel (OSCA) (4):
Mapoly0099s0057, Mapoly0027s0038, Mapoly0062s0077, Mapoly0155s0022

Solute transport > channels > chloride anion channel (VCCN) (2):
Mapoly0009s0131 Mapoly0071s0037

Solute transport > channels > ligand-gated cation channel (GLR) (1):
- Mapoly0029s0142

Identifier: 24.3
Parent bin: Solute transport
Child terms with annotated genes: Solute transport > channels > MIP family (33); Solute transport > channels > anion channel (SLAC) (2); Solute transport > channels > anion channel (QUAC/ALMT) (4); Solute transport > channels > copper cation channel (COPT) (2); Solute transport > channels > magnesium cation transporter (MMgT) (1); Solute transport > channels > calcium-dependent anion channel (Ca-ClC) (1); Solute transport > channels > MCU calcium uniporter complex (1); Solute transport > channels > fluoride anion export channel (FEX) (1); Solute transport > channels > mechanosensitive ion channel (Piezo) (1); Solute transport > channels > VIC superfamily (14); Solute transport > channels > CorA family (8); Solute transport > channels > AMT family (21); Solute transport > channels > mechanosensitive ion channel (MSL) (5); Solute transport > channels > mechanosensitive cation channel (MCA) (1); Solute transport > channels > calcium-permeable channel (OSCA) (4); Solute transport > channels > chloride anion channel (VCCN) (2); Solute transport > channels > ligand-gated cation channel (GLR) (1)
